EMBL GEMs Calditerricola satsumensis JCM 14719: Arginine and proline metabolism
Organism: Calditerricola satsumensis JCM 14719
15 reactions and 14 genes.
The model file names no subsystems; reactions are grouped by the subsystem or pathway that their identifiers have in BiGG, VMH, KEGG or MetaCyc, so a group may be only a fragment of its pathway.

- N2-Acetyl-L-ornithine + H2O => Acetate + Ornithine in the cytosol. Acetylornithine deacetylase (EC 3.5.1.16), no gene assigned.
- Ornithine => Ammonium + L-Proline in the cytosol. Ornithine cyclodeaminase (EC 4.3.1.12), encoded by WP_054670013.1.
- 2-Oxoglutarate + Ornithine => L-Glutamate + L-Glutamate 5-semialdehyde in the cytosol. Ornithine transaminase (EC 2.6.1.13), encoded by WP_054669739.1 or WP_054671902.1.
- Acetyl-CoA + L-Glutamate => N-Acetyl-L-glutamate + CoA + H+ in the cytosol. N-acetylglutamate synthase (EC 2.3.1.1), encoded by WP_054673388.1.
- N2-Acetyl-L-ornithine + 2-Oxoglutarate <=> N-Acetyl-L-glutamate 5-semialdehyde + L-Glutamate in the cytosol. Acetylornithine transaminase (EC 2.6.1.11), encoded by WP_054671902.1.
- L-Glutamate + 2-keto-4-methylthiobutyrate => 2-Oxoglutarate + L-Methionine in the cytosol. 2-keto-4-methylthiobutyrate transamination (EC 2.6.1.5, 2.6.1.57), no gene assigned.
- S-Adenosyl-L-methionine + H+ => S-Adenosylmethioninamine + CO2 in the cytosol. Adenosylmethionine decarboxylase (EC 4.1.1.50), encoded by WP_054671935.1.
- S-Adenosylmethioninamine + Putrescine => 5-Methylthioadenosine + H+ + Spermidine in the cytosol. Spermidine synthase (EC 2.5.1.16), encoded by WP_083463035.1.
- 5-Methylthioadenosine + H2O => 5-Methylthio-D-ribose + Adenine in the cytosol. Methylthioadenosine nucleosidase (EC 3.2.2.9), encoded by WP_054668910.1.
- 5-Methylthio-D-ribose + ATP => ADP + H+ + 5-Methylthio-5-deoxy-D-ribose 1-phosphate in the cytosol. 5-methylthioribose kinase (EC 2.7.1.100), encoded by WP_054672677.1.
- 5-Methylthio-5-deoxy-D-ribose 1-phosphate <=> 5-Methylthio-5-deoxy-D-ribulose 1-phosphate in the cytosol. 5-methylthioribose-1-phosphate isomerase (EC 5.3.1.23), no gene assigned.
- 5-Methylthio-5-deoxy-D-ribulose 1-phosphate => H2O + 2,3-diketo-5-methylthio-1-phosphopentane in the cytosol. 5-Methylthio-5-deoxy-D-ribulose 1-phosphate dehydratase (EC 4.2.1.109), encoded by WP_054672845.1.
- Agmatine + H2O => Putrescine + Urea in the cytosol. Agmatinase (EC 3.5.3.11), encoded by WP_054670114.1.
- 2 ATP + L-Glutamine + H2O + Bicarbonate => 2 ADP + Carbamoyl phosphate + L-Glutamate + 2 H+ + Phosphate in the cytosol. Carbamoyl-phosphate synthase (glutamine-hydrolysing) (EC 6.3.5.5), encoded by (WP_083463146.1 and WP_083463147.1) or (WP_083463147.1 and WP_083463197.1).
- H2O + NAD+ + Succinic semialdehyde => 2 H+ + NADH + Succinate in the cytosol. Succinate-semialdehyde dehydrogenase (NAD) (EC 1.2.1.24), encoded by WP_054670708.1.

Genes: WP_054673388.1, WP_054671902.1, WP_054671935.1, WP_054670114.1, WP_083463146.1, WP_083463147.1, WP_083463197.1, WP_054672845.1, WP_054668910.1, WP_054672677.1, WP_054670013.1, WP_054669739.1, WP_083463035.1, WP_054670708.1